MapMan bin: Cell wall organisation > hemicellulose > heteromannan > modification and degradation > mannan O-acetyltransferase (MOAT)
Species: Trochodendron aralioides
Database: MapMan bin assignment (PLAZA 5.0)
Identifier: 21.2.3.2.1
Parent bin: Cell wall organisation > hemicellulose > heteromannan > modification and degradation

Genes assigned to this bin (2):
- TAR629G0166
- TAR636G0983
